One subsystem of EMBL GEMs Planktothrix serta PCC 8927, a genome-scale metabolic model of Planktothrix serta PCC 8927: 5 reactions and 1 gene.
The model file names no subsystems; reactions are grouped by the subsystem or pathway that their identifiers have in BiGG, VMH, KEGG or MetaCyc, so a group may be only a fragment of its pathway.

reaction | equation | compartment | EC | gene rule | PMID
4 hydroxybenzoate NADPHoxygen oxidoreductase  3 hydroxylating | 4-Hydroxybenzoate + H+ + NADPH + O2 => H2O + NADP+ + 3,4-Dihydroxybenzoate | cytosol | 1.14.13.33 | - | -
Protocatechuate 3 4 dioxygenase | O2 + 3,4-Dihydroxybenzoate => 2 H+ + Cis,cis-Butadiene-1,2,4-tricarboxylate | cytosol | 1.13.11.3 | - | -
MUCCY kt | H+ + Cis,cis-Butadiene-1,2,4-tricarboxylate => 4-Carboxymuconolactone | cytosol | 5.5.1.2 | - | -
4CMLCL kt | H+ + 4-Carboxymuconolactone => CO2 + 5-Oxo-4,5-dihydrofuran-2-acetate | cytosol | 4.1.1.44 | - | -
3-oxoadipate enol-lactone hydrolase | H2O + 5-Oxo-4,5-dihydrofuran-2-acetate => H+ + 3-Oxoadipate | cytosol | 3.1.1.24 | WP_083626797.1 | -

Subsystem: Aromatic Compounds Degradation, B Ketoadipate pathway